Pathway: Naphthalene degradation - Pseudomonas muyukensis
KEGG pathway pmuy00626
Organism: Pseudomonas muyukensis (Prokaryotes > Bacteria > other Gammaproteobacteria > Pseudomonas)
Genes are placed on KEGG's reference pathway by orthology. The organism may not use every step.
Class: Metabolism > Xenobiotics biodegradation and metabolism

[Reactions]
- 1-Hydroxymethylnaphthalene => 1-Naphthaldehyde. 1-Hydroxymethylnaphthalene + NAD+ <=> 1-Naphthaldehyde + NADH + H+ (R06917, EC 1.1.1.1). Catalysed by S-(hydroxymethyl)glutathione dehydrogenase / alcohol dehydrogenase: KSS95_21725; alcohol dehydrogenase: yiaY (KSS95_14310).
- (2-Naphthyl)methanol => 2-Naphthaldehyde. (2-Naphthyl)methanol + NAD+ <=> 2-Naphthaldehyde + NADH + H+ (R06927, EC 1.1.1.1). Catalysed by S-(hydroxymethyl)glutathione dehydrogenase / alcohol dehydrogenase: KSS95_21725; alcohol dehydrogenase: yiaY.
